One subsystem of EMBL GEMs Caldilinea aerophila DSM 14535 NBRC 104270, a genome-scale metabolic model of Caldilinea aerophila DSM 14535 NBRC 104270: 3 reactions and 3 genes.
The model file names no subsystems; reactions are grouped by the subsystem or pathway that their identifiers have in BiGG, VMH, KEGG or MetaCyc, so a group may be only a fragment of its pathway.

reaction | equation | compartment | EC | gene rule | PMID
Glycolate oxidase | Glycolate + O2 → Glyoxylate + Hydrogen peroxide | cytosol | 1.1.3.15 | WP_070097045.1 | -
Glyoxylate oxidase | Glyoxylate + H2O + NAD+ → 2 H+ + NADH + Oxalate | cytosol | - | WP_014433207.1 | -
Glyoxylate dehydrogenase | Glyoxylate + H2O + O2 → H+ + Hydrogen peroxide + Oxalate | cytosol | 1.2.3.5 | WP_014432871.1 | -

Genes: WP_014433207.1, WP_014432871.1, WP_070097045.1

Subsystem: Glyoxylate and dicarboxylate metabolism